Organism: Arachis hypogaea

Inferred computationally, by protein orthology, from the curated rice pathway; names of forms and residue numbers follow that pathway's proteins.

Steps, following the curated links (steps without a link are placed after those that make their inputs):

Step 1. mannosyl-(N-acetylglucosaminyl)2-diphosphodolichol+GDP-D-mannose->(mannosyl)2-(N-acetylglucosaminyl)2-diphosphodolichol+GDP
Inputs: mannosyl-(N-acetylglucosaminyl)2-diphosphodolichol + GDP-Man
Outputs: (mannosyl)2-(N-acetylglucosaminyl)2-diphosphodolichol + GDP
Compartment: cytosol
Enzyme or catalyst: Mannosyltransferase II, GDP-Man:Man(1)GlcNAc(2)-PP-Dol alpha-1,3-mannosyltransferase activity (EC 2.4.1.132)
Where:
  GDP-Man = GDP-alpha-D-mannose(2-)
  Mannosyltransferase II = any of LOC112782375, Homologues of Alg9-like mannosyltransferase protein (LOC_OS01G39810.1)
  Homologues of Alg9-like mannosyltransferase protein (LOC_OS01G39810.1) = any of LOC112699067, LOC112723499, LOC112762515, arahy.Tifrunner.gnm2.ann2.Ah07g099000, LOC112720032
Followed by: step 2

Step 2. (mannosyl)2-(N-acetylglucosaminyl)2-diphosphodolichol+GDP-D-mannose->(mannosyl)3-(N-acetylglucosaminyl)2-diphosphodolichol+GDP
Inputs: (mannosyl)2-(N-acetylglucosaminyl)2-diphosphodolichol + GDP-Man
Outputs: (mannosyl)3-(N-acetylglucosaminyl)2-diphosphodolichol + GDP
Compartment: cytosol
Enzyme or catalyst: Mannosyltransferase II

Step 3. (mannosyl)6-(N-acetylglucosaminyl)2-diphosphodolichol+dolichyl beta-D-mannosyl phosphate->(mannosyl)7-(N-acetylglucosaminyl)2-diphosphodolichol+dolichyl-phosphate
Inputs: (mannosyl)6-(N-acetylglucosaminyl)2-diphosphodolichol + dolichyl beta-D-mannosyl phosphate
Outputs: (mannosyl)7-(N-acetylglucosaminyl)2-diphosphodolichol + dolichyl-phosphate
Compartment: cytosol
Enzyme or catalyst: Mannosyltransferase II

Step 4. (mannosyl)8-(N-acetylglucosaminyl)2-diphosphodolichol+dolichyl beta-D-mannosyl phosphate->(mannosyl)9-(N-acetylglucosaminyl)2-diphosphodolichol+dolichyl-phosphate
Inputs: (mannosyl)8-(N-acetylglucosaminyl)2-diphosphodolichol + dolichyl beta-D-mannosyl phosphate
Outputs: (mannosyl)9-(N-acetylglucosaminyl)2-diphosphodolichol + dolichyl-phosphate
Compartment: cytosol
Enzyme or catalyst: Mannosyltransferase II

Step 5. UDP-N-acetylglucosamine--dolichyl-phosphate N-acetylglucosaminephosphotransferase
Inputs: dolichyl-phosphate + UDP-GlcNAc
Outputs: N-acetylglucosaminyl-diphosphodolichol + UMP
Compartment: cytosol
Enzyme or catalyst: Homologues of UDP-N-acetylglucosamine--dolichyl-phosphate N-acetylglucosaminephosphotransferase (LOC_OS07G46640.1), UDP-N-acetylglucosamine-dolichyl-phosphate N-acetylglucosaminephosphotransferase activity (EC 2.7.8.15)
Where:
  UDP-GlcNAc = UDP-N-acetyl-alpha-D-glucosamine(2-)
  UMP = uridine 5'-monophosphate(2-)
  Homologues of UDP-N-acetylglucosamine--dolichyl-phosphate N-acetylglucosaminephosphotransferase (LOC_OS07G46640.1) = any of LOC112727556, LOC112789672

Genes (8): LOC112699067, LOC112720032, LOC112723499, LOC112727556, LOC112762515, LOC112782375, LOC112789672, arahy.Tifrunner.gnm2.ann2.Ah07g099000

Name of the pathway: Dolichyl-diphosphooligosaccharide biosynthesis
Plant Reactome R-AHY-1119573; GO: oligosaccharide biosynthetic process (GO:0009312)

Parent pathway: Carbohydrate metabolism